CDP-diacylglycerol biosynthesis in Saliniradius amylolyticus

Class: Phospholipid metabolism. Proteins placed by automatic annotation (unreviewed entries).

Sub-pathway: CDP-diacylglycerol from sn-glycerol 3-phosphate
Step 1 of 3: glycerol-3-phosphate 1-O-acyltransferase (EC 2.3.1.15). Genes: plsB (HMF8227_00071, A0A2S2DYZ9)
  sn-glycerol 3-phosphate + an acyl-CoA = a 1-acyl-sn-glycero-3-phosphate + CoA [RHEA:15325]
Step 2 of 3: 1-acylglycerol-3-phosphate O-acyltransferase (EC 2.3.1.51). Genes: plsC (HMF8227_02706, A0A2S2E885)
  a 1-acyl-sn-glycero-3-phosphate + an acyl-CoA = a 1,2-diacyl-sn-glycero-3-phosphate + CoA [RHEA:19709]
Step 3 of 3: phosphatidate cytidylyltransferase (EC 2.7.7.41). Genes: cds1 (HMF8227_02149, A0A2S2E6L0)
  a 1,2-diacyl-sn-glycero-3-phosphate + CTP + H(+) = a CDP-1,2-diacyl-sn-glycerol + diphosphate [RHEA:16229]
